Organism: Chenopodium quinoa
Source: MapMan bin assignment (MapMan store resource 546)

Genes assigned to this bin (2):
- aur62030338-ra
- aur62040826-ra

MapMan bin: Cell division > cell cycle organisation > chromatin condensation > condensin I/II complex > condensin-I-specific components > component CAP-D2A
Identifier: 13.2.2.1.3.1
Parent bin: Cell division > cell cycle organisation > chromatin condensation > condensin I/II complex > condensin-I-specific components
